One subsystem of KBase model GCF_000950575.1, a genome-scale metabolic model of Psychromicrobium lacuslunae: 3 reactions and 6 genes.
The model file names no subsystems; reactions are grouped by the subsystem or pathway that their identifiers have in BiGG, VMH, KEGG or MetaCyc, so a group may be only a fragment of its pathway.

1. fumarate reductase, EC 1.3.99.1
   Fumarate + 2-Demethylmenaquinol 8 ⇌ Succinate + 2-Demethylmenaquinone 8  (cytosol)
   Genes: (UM93_RS06105 and UM93_RS00265) or (UM93_RS00275 and UM93_RS00270) or (UM93_RS06105 and UM93_RS00260 and UM93_RS00265)

2. fumarate reductase, EC 1.3.99.1
   Fumarate + Menaquinol 8 ⇌ Succinate + Menaquinone 8  (cytosol)
   Genes: (UM93_RS06105 and UM93_RS00265) or (UM93_RS00275 and UM93_RS00270) or (UM93_RS06105 and UM93_RS00260 and UM93_RS00265)

3. Malate dehydrogenase (menaquinone 8 as acceptor), EC 1.1.99.16
   L-Malate + Menaquinone 8 → Oxaloacetate + Menaquinol 8  (cytosol)
   Genes: UM93_RS06640

Subsystem: Citric Acid Cycle